Organism: Fragaria vesca
Source: MapMan bin assignment (PLAZA 5.0)

Genes assigned to this bin (2):
- FvH4_3g26930
- FvH4_6g21220

MapMan bin: DNA damage response > nucleotide excision repair (NER) > transcription-coupled nucleotide excision repair (TC-NER) > deubiquitinase (UBP12-13)
Identifier: 14.6.2.3
Parent bin: DNA damage response > nucleotide excision repair (NER) > transcription-coupled nucleotide excision repair (TC-NER)
